Cell wall organisation > sporopollenin > biosynthesis
Tripterygium wilfordii, MapMan bin assignment (PLAZA 5.0)

Identifier: 21.8.1
Parent bin: Cell wall organisation > sporopollenin
Child terms with annotated genes: Cell wall organisation > sporopollenin > biosynthesis > transcriptional regulator (MS1) (1); Cell wall organisation > sporopollenin > biosynthesis > transcriptional key regulator (MS188) (2); Cell wall organisation > sporopollenin > biosynthesis > acyl-CoA synthetase (ACS5) (1); Cell wall organisation > sporopollenin > biosynthesis > fatty acyl-CoA reductase (MS2) (1); Cell wall organisation > sporopollenin > biosynthesis > hydroxyalkyl alpha-pyrone synthase (4); Cell wall organisation > sporopollenin > biosynthesis > tetraketide alpha-pyrone reductase (TKPR) (2); Cell wall organisation > sporopollenin > biosynthesis > medium-chain fatty acid hydroxylase (DEX2) (1); Cell wall organisation > sporopollenin > biosynthesis > long-chain fatty acid hydroxylase (1)

Cell wall organisation > sporopollenin > biosynthesis > transcriptional regulator (MS1) (1):
TWI34G0742

Cell wall organisation > sporopollenin > biosynthesis > transcriptional key regulator (MS188) (2):
TWI38G2365, TWI39G1157

Cell wall organisation > sporopollenin > biosynthesis > acyl-CoA synthetase (ACS5) (1):
TWI75G1367

Cell wall organisation > sporopollenin > biosynthesis > fatty acyl-CoA reductase (MS2) (1):
- TWI53G1216

Cell wall organisation > sporopollenin > biosynthesis > hydroxyalkyl alpha-pyrone synthase (4):
- TWI31G0864
- TWI79G1133
- TWI59G0824
- TWI14G0059

Cell wall organisation > sporopollenin > biosynthesis > tetraketide alpha-pyrone reductase (TKPR) (2):
TWI79G1485, TWI31G0795

Cell wall organisation > sporopollenin > biosynthesis > medium-chain fatty acid hydroxylase (DEX2) (1):
TWI59G0227

Cell wall organisation > sporopollenin > biosynthesis > long-chain fatty acid hydroxylase (1):
TWI75G0330
